Purine metabolism - Sulfuracidifex tepidarius
KEGG pathway step00230
Organism: Sulfuracidifex tepidarius (Prokaryotes > Archaea > Thermoproteota > Sulfuracidifex)
Derived from the reference map by orthology, which does not show that the pathway is active here.
Class: Metabolism > Nucleotide metabolism

Adenine ribonucleotide biosynthesis, IMP => ADP,ATP (module M00049, complete in this genome)
1. IMP => N6-(1,2-Dicarboxyethyl)-AMP. GTP + IMP + L-Aspartate <=> GDP + Orthophosphate + N6-(1,2-Dicarboxyethyl)-AMP (R01135, EC 6.3.4.4). Catalysed by adenylosuccinate synthase: IC006_1810.
2. N6-(1,2-Dicarboxyethyl)-AMP => AMP. N6-(1,2-Dicarboxyethyl)-AMP <=> Fumarate + AMP (R01083, EC 4.3.2.2). Catalysed by adenylosuccinate lyase: IC006_1813.
3. AMP <=> ADP. ATP + AMP <=> 2 ADP (R00127, EC 2.7.4.3). Catalysed by adenylate kinase: IC006_1691; adenylate kinase: IC006_1635.
4. ADP <=> ATP. ATP + NDP <=> ADP + Nucleoside triphosphate (R00331, EC 2.7.4.6). Catalysed by nucleoside-diphosphate kinase: IC006_1825.

Deoxyribonucleotide biosynthesis, ADP/GDP/CDP/UDP => dATP/dGTP/dCTP/dUTP (module M00053, complete in this genome)
1. ADP => dADP. dADP + Thioredoxin disulfide + H2O <=> Thioredoxin + ADP (R02017, EC 1.17.4.1). Catalysed by ribonucleoside-diphosphate reductase alpha chain: IC006_1141; ribonucleoside-diphosphate reductase beta chain: IC006_0769.
2. dADP <=> dATP. ATP + dADP <=> ADP + dATP (R01137, EC 2.7.4.6). Catalysed by nucleoside-diphosphate kinase: IC006_1825.
3. New starting compound: GDP => dGDP. dGDP + Thioredoxin disulfide + H2O <=> GDP + Thioredoxin (R02019, EC 1.17.4.1). Catalysed by ribonucleoside-diphosphate reductase alpha chain: IC006_1141; ribonucleoside-diphosphate reductase beta chain: IC006_0769.
4. dGDP <=> dGTP. ATP + dGDP <=> ADP + dGTP (R01857, EC 2.7.4.6). Catalysed by nucleoside-diphosphate kinase: IC006_1825.
5. New starting compound: CDP => dCDP. dCDP + Thioredoxin disulfide + H2O <=> Thioredoxin + CDP (R02024, EC 1.17.4.1). Catalysed by ribonucleoside-diphosphate reductase alpha chain: IC006_1141; ribonucleoside-diphosphate reductase beta chain: IC006_0769.
6. dCDP => dCTP. ATP + dCDP <=> ADP + dCTP (R02326, EC 2.7.4.6). Catalysed by nucleoside-diphosphate kinase: IC006_1825.
7. New starting compound: UDP => dUDP. dUDP + Thioredoxin disulfide + H2O <=> Thioredoxin + UDP (R02018, EC 1.17.4.1). Catalysed by ribonucleoside-diphosphate reductase alpha chain: IC006_1141; ribonucleoside-diphosphate reductase beta chain: IC006_0769.
8. dUDP => dUTP. ATP + dUDP <=> ADP + dUTP (R02331, EC 2.7.4.6). Catalysed by nucleoside-diphosphate kinase: IC006_1825.

De novo purine biosynthesis, PRPP + glutamine => IMP (module M00048, partly present)
1. 5-Phospho-alpha-D-ribose 1-diphosphate + L-Glutamine => 5-Phosphoribosylamine. 5-Phosphoribosylamine + Diphosphate + L-Glutamate <=> L-Glutamine + 5-Phospho-alpha-D-ribose 1-diphosphate + H2O (R01072, EC 2.4.2.14). Catalysed by amidophosphoribosyltransferase: IC006_1352, IC006_1353.
2. 5-Phosphoribosylamine => 5'-Phosphoribosylglycinamide. ATP + 5-Phosphoribosylamine + Glycine <=> ADP + Orthophosphate + 5'-Phosphoribosylglycinamide (R04144, EC 6.3.4.13). Catalysed by phosphoribosylamine---glycine ligase: IC006_1354.
3. 5'-Phosphoribosylglycinamide => 5'-Phosphoribosyl-N-formylglycinamide. Formate + ATP + 5'-Phosphoribosylglycinamide <=> ADP + Orthophosphate + 5'-Phosphoribosyl-N-formylglycinamide (R06974, EC 6.3.1.21). Catalysed by phosphoribosylglycinamide formyltransferase 2: IC006_2016.
4. 5'-Phosphoribosyl-N-formylglycinamide => 2-(Formamido)-N1-(5'-phosphoribosyl)acetamidine. ATP + 5'-Phosphoribosyl-N-formylglycinamide + L-Glutamine + H2O <=> ADP + Orthophosphate + 2-(Formamido)-N1-(5'-phosphoribosyl)acetamidine + L-Glutamate (R04463, EC 6.3.5.3). Catalysed by phosphoribosylformylglycinamidine synthase subunit PurS: IC006_1349; phosphoribosylformylglycinamidine synthase subunit PurQ / glutaminase: IC006_1350; phosphoribosylformylglycinamidine synthase subunit PurL: IC006_1351.
5. 2-(Formamido)-N1-(5'-phosphoribosyl)acetamidine => Aminoimidazole ribotide. ATP + 2-(Formamido)-N1-(5'-phosphoribosyl)acetamidine <=> ADP + Orthophosphate + Aminoimidazole ribotide (R04208, EC 6.3.3.1). Catalysed by phosphoribosylformylglycinamidine cyclo-ligase: IC006_1355.
6. Aminoimidazole ribotide => 5-Carboxyamino-1-(5-phospho-D-ribosyl)imidazole. ATP + Aminoimidazole ribotide + HCO3- <=> ADP + Orthophosphate + 5-Carboxyamino-1-(5-phospho-D-ribosyl)imidazole (R07404, EC 6.3.4.18). Catalysed by 5-(carboxyamino)imidazole ribonucleotide synthase: IC006_0263.
7. 5-Carboxyamino-1-(5-phospho-D-ribosyl)imidazole <=> 1-(5-Phospho-D-ribosyl)-5-amino-4-imidazolecarboxylate (R07405, EC 5.4.99.18). Catalysed by 5-(carboxyamino)imidazole ribonucleotide mutase: IC006_0262.
8. 1-(5-Phospho-D-ribosyl)-5-amino-4-imidazolecarboxylate <=> 1-(5'-Phosphoribosyl)-5-amino-4-(N-succinocarboxamide)-imidazole. ATP + 1-(5-Phospho-D-ribosyl)-5-amino-4-imidazolecarboxylate + L-Aspartate <=> ADP + Orthophosphate + 1-(5'-Phosphoribosyl)-5-amino-4-(N-succinocarboxamide)-imidazole (R04591, EC 6.3.2.6). Catalysed by phosphoribosylaminoimidazole-succinocarboxamide synthase: IC006_1348.
9. 1-(5'-Phosphoribosyl)-5-amino-4-(N-succinocarboxamide)-imidazole <=> 1-(5'-Phosphoribosyl)-5-amino-4-imidazolecarboxamide. 1-(5'-Phosphoribosyl)-5-amino-4-(N-succinocarboxamide)-imidazole <=> Fumarate + 1-(5'-Phosphoribosyl)-5-amino-4-imidazolecarboxamide (R04559, EC 4.3.2.2). Catalysed by adenylosuccinate lyase: IC006_1813.
10. 1-(5'-Phosphoribosyl)-5-amino-4-imidazolecarboxamide => 1-(5'-Phosphoribosyl)-5-formamido-4-imidazolecarboxamide. Formate + ATP + 1-(5'-Phosphoribosyl)-5-amino-4-imidazolecarboxamide <=> ADP + Orthophosphate + 1-(5'-Phosphoribosyl)-5-formamido-4-imidazolecarboxamide (R06975, EC 6.3.4.23). Catalysed by 5-formaminoimidazole-4-carboxamide-1-(beta)-D-ribofuranosyl 5'-monophosphate synthetase: IC006_1811, IC006_1812.
11. 1-(5'-Phosphoribosyl)-5-formamido-4-imidazolecarboxamide <=> IMP. Reaction R01127. No gene is listed for this step.

Further reactions
* GDP <=> GTP. ATP + GDP <=> ADP + GTP (R00330, EC 2.7.4.6). Catalysed by nucleoside-diphosphate kinase: IC006_1825.
* D-Ribose 5-phosphate => 5-Phospho-alpha-D-ribose 1-diphosphate. ATP + D-Ribose 5-phosphate <=> AMP + 5-Phospho-alpha-D-ribose 1-diphosphate (R01049, EC 2.7.6.1). Catalysed by ribose-phosphate pyrophosphokinase: IC006_0861.
* dAMP <=> dADP. ATP + dAMP <=> ADP + dADP (R01547, EC 2.7.4.3). Catalysed by adenylate kinase: IC006_1691; adenylate kinase: IC006_1635.
* Urea => HCO3- + Ammonia. Urea + 2 H2O <=> HCO3- + 2 Ammonia (R13420, EC 3.5.1.5). Catalysed by urease subunit alpha: IC006_0420, IC006_2417; urease subunit gamma/beta: IC006_0422, IC006_2418.
* ADP => P1,P4-Bis(5'-adenosyl)tetraphosphate. ADP + ATP <=> Orthophosphate + P1,P4-Bis(5'-adenosyl)tetraphosphate (R00126, EC 2.7.7.53). Catalysed by ATP adenylyltransferase: IC006_1805.
* ATP => 3',5'-Cyclic AMP. ATP <=> 3',5'-Cyclic AMP + Diphosphate (R00089, EC 4.6.1.1). Catalysed by adenylate cyclase, class 2: IC006_1801.
* dGTP => dGMP. dGTP + H2O <=> dGMP + Diphosphate (R01855, EC 3.6.1.-). Catalysed by XTP/dITP diphosphohydrolase: IC006_1524.
* N6-Succino-2-amino-2'-deoxyadenylate => dZMP. N6-Succino-2-amino-2'-deoxyadenylate <=> dZMP + Fumarate (R12851, EC 4.3.2.2). Catalysed by adenylosuccinate lyase: IC006_1813.
* dZDP => dZTP. dZDP + ATP <=> dZTP + ADP (R12853, EC 2.7.4.6). Catalysed by nucleoside-diphosphate kinase: IC006_1825.
* Guanosine 3'-diphosphate 5'-triphosphate <=> Guanosine 3',5'-bis(diphosphate). Guanosine 3'-diphosphate 5'-triphosphate + H2O <=> Guanosine 3',5'-bis(diphosphate) + Orthophosphate (R03409, EC 3.6.1.11, 3.6.1.40). Catalysed by exopolyphosphatase / guanosine-5'-triphosphate,3'-diphosphate pyrophosphatase: IC006_1038.
* GTP => 3',5'-Cyclic GMP. GTP <=> 3',5'-Cyclic GMP + Diphosphate (R00434, EC 4.6.1.1). Catalysed by adenylate cyclase, class 2: IC006_1801.
* ITP => IDP. ITP + H2O <=> IDP + Orthophosphate (R00719, EC 3.6.1.73). Catalysed by inosine/xanthosine triphosphatase: IC006_2663.
* IDP <=> ITP. ATP + IDP <=> ADP + ITP (R00722, EC 2.7.4.6). Catalysed by nucleoside-diphosphate kinase: IC006_1825.
* ITP => IMP. ITP + H2O <=> IMP + Diphosphate (R00720, EC 3.6.1.66). Catalysed by XTP/dITP diphosphohydrolase: IC006_1524.
* ADP-ribose => D-Ribose 5-phosphate. ADP-ribose + H2O <=> AMP + D-Ribose 5-phosphate (R01054, EC 3.6.1.13, 3.6.1.-). Catalysed by ADP-ribose diphosphatase: IC006_0053.
* alpha-D-Ribose 1-phosphate <=> D-Ribose 5-phosphate (R01057, EC 5.4.2.2). Catalysed by phosphomannomutase / phosphoglucomutase: IC006_1848.
* XTP => Xanthosine 5'-phosphate. XTP + H2O <=> Xanthosine 5'-phosphate + Diphosphate (R02720, EC 3.6.1.66). Catalysed by XTP/dITP diphosphohydrolase: IC006_1524.
* dIDP <=> dITP. ATP + dIDP <=> ADP + dITP (R03530, EC 2.7.4.6). Catalysed by nucleoside-diphosphate kinase: IC006_1825.
* dITP => 2'-Deoxyinosine 5'-phosphate. dITP + H2O <=> 2'-Deoxyinosine 5'-phosphate + Diphosphate (R03531, EC 3.6.1.66). Catalysed by XTP/dITP diphosphohydrolase: IC006_1524.
* Adenylyl sulfate => P1,P4-Bis(5'-adenosyl)tetraphosphate. Adenylyl sulfate + ATP <=> Sulfate + P1,P4-Bis(5'-adenosyl)tetraphosphate (R01618, EC 2.7.7.53). Catalysed by ATP adenylyltransferase: IC006_1805.

Other genes on the map
* IC006_2067: GMP synthase [glutamine-hydrolyzing] subunit
* IC006_2521: GMP synthase [glutamine-hydrolyzing] subunit

Modules complete in this genome
* Adenine ribonucleotide biosynthesis, IMP => ADP,ATP (M00049)
* Deoxyribonucleotide biosynthesis, ADP/GDP/CDP/UDP => dATP/dGTP/dCTP/dUTP (M00053)
* PRPP biosynthesis, ribose-5P => PRPP (M00005)
